Verrucomicrobium sp. GAS474

Carbohydrate-active enzymes of this genome, by CAZy family (locus or protein name [GenBank protein]).
Taxonomy ID: 1882831
Lineage: cellular organisms; Bacteria; Pseudomonadati; PVC group; Verrucomicrobiota; Verrucomicrobiia; Verrucomicrobiales; Verrucomicrobiaceae; Verrucomicrobium; unclassified Verrucomicrobium
Glycoside Hydrolases (GH) in 91 proteins; GlycosylTransferases (GT) in 64 proteins; Polysaccharide Lyases (PL) in 9 proteins; Carbohydrate Esterases (CE) in 19 proteins; Auxiliary Activitys (AA) in 1 proteins; Carbohydrate-Binding Modules (CBM) in 15 proteins

GH1 (3): SAMN05444156_1006 [SDT95084.1]; SAMN05444156_0771 [SDT92256.1]; SAMN05444156_2583 [SDU20365.1]
GH2 (5): SAMN05444156_0533 [SDT89701.1]; SAMN05444156_2608 [SDU20770.1]; SAMN05444156_2006 [SDU10915.1]; SAMN05444156_0480 [SDT89154.1]; SAMN05444156_0991 [SDT94886.1]
GH3 (3): SAMN05444156_2025 [SDU11233.1]; SAMN05444156_2070 [SDU11977.1]; SAMN05444156_1718 [SDU05842.1]
GH4 (2): SAMN05444156_2991 [SDU27322.1]; SAMN05444156_3123 [SDU29440.1]
GH5 (3): SAMN05444156_0473 [SDT89072.1]; SAMN05444156_0479 [SDT89144.1]; SAMN05444156_1297 [SDT99127.1]
GH13+CBM20 (1): SAMN05444156_2430 [SDU17773.1]
GH16 (2): SAMN05444156_0433 [SDT88671.1]; SAMN05444156_1882 [SDU08710.1]
GH23 (1): SAMN05444156_0748 [SDT92021.1]
GH28 (5): SAMN05444156_1538 [SDU02895.1]; SAMN05444156_1722 [SDU05910.1]; SAMN05444156_3016 [SDU27760.1]; SAMN05444156_3004 [SDU27550.1]; SAMN05444156_1702 [SDU05587.1]
GH29 (1): SAMN05444156_0827 [SDT92911.1]
GH35 (1): SAMN05444156_2055 [SDU11711.1]
GH36 (2): SAMN05444156_1716 [SDU05812.1]; SAMN05444156_0416 [SDT88483.1]
GH38 (3): SAMN05444156_0483 [SDT89189.1]; SAMN05444156_2988 [SDU27273.1]; SAMN05444156_1535 [SDU02850.1]
GH39 (2): SAMN05444156_2056 [SDU11730.1]; SAMN05444156_2059 [SDU11785.1]
GH42 (2): SAMN05444156_0824 [SDT92876.1]; SAMN05444156_2999 [SDU27468.1]
GH43 (1): SAMN05444156_3012 [SDU27693.1]
GH43+CBM91 (1): SAMN05444156_0370 [SDT88029.1]
GH50 (1): SAMN05444156_2439 [SDU17932.1]
GH50+CBM9 (3): SAMN05444156_1007 [SDT95096.1]; SAMN05444156_1729 [SDU06021.1]; SAMN05444156_1542 [SDU02961.1]
GH51 (3): SAMN05444156_0993 [SDT94913.1]; SAMN05444156_1292 [SDT99044.1]; SAMN05444156_2377 [SDU16888.1]
GH57 (3): SAMN05444156_2250 [SDU14870.1]; SAMN05444156_2742 [SDU23066.1]; SAMN05444156_2249 [SDU14851.1]
GH59 (1): SAMN05444156_3017 [SDU27775.1]
GH65 (1): SAMN05444156_0955 [SDT94471.1]
GH73 (1): SAMN05444156_3038 [SDU28103.1]
GH74 (1): SAMN05444156_0484 [SDT89199.1]
GH74+GH5 (1): SAMN05444156_2102 [SDU12473.1]
GH77 (2): SAMN05444156_1689 [SDU05367.1]; SAMN05444156_1992 [SDU10679.1]
GH78 (1): SAMN05444156_1704 [SDU05621.1]
GH88 (1): SAMN05444156_0099 [SDT86015.1]
GH92 (1): SAMN05444156_0422 [SDT88549.1]
GH95 (1): SAMN05444156_1994 [SDU10713.1]
GH106 (2): SAMN05444156_3002 [SDU27519.1]; SAMN05444156_3127 (fragment) [SDU29506.1]
GH110 (1): SAMN05444156_3126 [SDU29492.1]
GH115 (1): SAMN05444156_3015 [SDU27740.1]
GH130 (2): SAMN05444156_1187 [SDT97486.1]; SAMN05444156_3125 [SDU29472.1]
GH139 (1): SAMN05444156_0716 [SDT91673.1]
GH140 (1): SAMN05444156_1529 [SDU02746.1]
GH148 (2): SAMN05444156_0900 [SDT93778.1]; SAMN05444156_0822 [SDT92850.1]
GH151 (1): SAMN05444156_1000 [SDT95006.1]
GH171 (2): SAMN05444156_3027 [SDU27921.1]; SAMN05444156_0690 [SDT91399.1]
GH172 (1): SAMN05444156_3178 [SDU30375.1]
GH186 (1): SAMN05444156_2068 [SDU11943.1]
GHnc (10): SAMN05444156_2297 [SDU15621.1]; SAMN05444156_1005 [SDT95071.1]; SAMN05444156_0829 [SDT92934.1]; SAMN05444156_1720 [SDU05877.1]; SAMN05444156_2062 [SDU11835.1]; SAMN05444156_0985 [SDT94812.1]; SAMN05444156_0685 [SDT91342.1]; SAMN05444156_1192 [SDT97563.1]; SAMN05444156_1138 [SDT96813.1]; SAMN05444156_1730 [SDU06035.1]
GHnc+CBM108 (1): SAMN05444156_2515 [SDU19234.1]
GT1 (2): SAMN05444156_0802 [SDT92609.1]; SAMN05444156_2753 [SDU23264.1]
GT2 (18): SAMN05444156_0103 [SDT86029.1]; SAMN05444156_2639 [SDU21300.1]; SAMN05444156_0121 [SDT86079.1]; SAMN05444156_2066 [SDU11913.1]; SAMN05444156_0369 [SDT88018.1]; SAMN05444156_0143 [SDT86169.1]; SAMN05444156_0794 [SDT92502.1]; SAMN05444156_1978 [SDU10439.1]; SAMN05444156_2203 [SDU14117.1]; SAMN05444156_2873 [SDU25294.1]; SAMN05444156_0971 [SDT94641.1]; SAMN05444156_1982 [SDU10509.1]; SAMN05444156_2731 [SDU22872.1]; SAMN05444156_2367 [SDU16726.1]; SAMN05444156_1680 [SDU05203.1]; SAMN05444156_1501 [SDU02324.1]; SAMN05444156_0491 [SDT89280.1]; SAMN05444156_1307 [SDT99267.1]
GT4 (19): SAMN05444156_0127 [SDT86100.1]; SAMN05444156_2109 [SDU12589.1]; SAMN05444156_2754 [SDU23279.1]; SAMN05444156_2646 [SDU21425.1]; SAMN05444156_2113 [SDU12654.1]; SAMN05444156_1186 [SDT97471.1]; SAMN05444156_1904 [SDU09111.1]; SAMN05444156_0120 [SDT86076.1]; SAMN05444156_2640 [SDU21317.1]; SAMN05444156_0133 [SDT86127.1]; SAMN05444156_2743 [SDU23084.1]; SAMN05444156_0124 [SDT86087.1]; SAMN05444156_0337 [SDT87714.1]; SAMN05444156_2210 [SDU14214.1]; SAMN05444156_1465 [SDU01691.1]; SAMN05444156_0134 [SDT86130.1]; SAMN05444156_0140 [SDT86156.1]; SAMN05444156_0125 [SDT86092.1]; SAMN05444156_1261 [SDT98563.1]
GT4+GT4 (1): SAMN05444156_1402 [SDU00693.1]
GT5 (1): SAMN05444156_2557 [SDU19923.1]
GT9 (11): SAMN05444156_0783 [SDT92384.1]; SAMN05444156_2636 [SDU21247.1]; SAMN05444156_2114 [SDU12671.1]; SAMN05444156_0352 [SDT87849.1]; SAMN05444156_0338 [SDT87724.1]; SAMN05444156_2115 [SDU12690.1]; SAMN05444156_2116 [SDU12711.1]; SAMN05444156_0136 [SDT86139.1]; SAMN05444156_1410 [SDU00815.1]; SAMN05444156_2111 [SDU12622.1]; SAMN05444156_1983 [SDU10525.1]
GT10 (1): SAMN05444156_1977 [SDU10412.1]
GT19 (1): SAMN05444156_2395 [SDU17183.1]
GT28 (3): SAMN05444156_3083 [SDU28772.1]; SAMN05444156_0808 [SDT92683.1]; SAMN05444156_2750 [SDU23205.1]
GT30 (1): SAMN05444156_1734 [SDU06102.1]
GT35 (2): SAMN05444156_2276 [SDU15297.1]; SAMN05444156_2494 [SDU18859.1]
GT51 (1): SAMN05444156_1821 [SDU07645.1]
GT117 (1): SAMN05444156_1989 (fragment) [SDU10627.1]
GT119 (2): SAMN05444156_3084 [SDU28787.1]; SAMN05444156_2819 [SDU24378.1]
PL4 (1): SAMN05444156_3018 [SDU27794.1]
PL12 (1): SAMN05444156_2604 [SDU20698.1]
PL17 (1): SAMN05444156_2057 [SDU11752.1]
PL22 (1): SAMN05444156_2998 [SDU27445.1]
PL33 (3): SAMN05444156_0428 [SDT88612.1]; SAMN05444156_0436 [SDT88699.1]; SAMN05444156_2445 [SDU18030.1]
PL35 (2): SAMN05444156_3206 [SDU30857.1]; SAMN05444156_2046 [SDU11564.1]
CE4 (2): SAMN05444156_0894 [SDT93707.1]; SAMN05444156_1678 [SDU05169.1]
CE7 (7): SAMN05444156_1881 [SDU08692.1]; SAMN05444156_0811 [SDT92725.1]; SAMN05444156_0812 [SDT92737.1]; SAMN05444156_3111 [SDU29239.1]; SAMN05444156_2978 [SDU27096.1]; SAMN05444156_2825 [SDU24469.1]; SAMN05444156_0430 [SDT88634.1]
CE9 (1): SAMN05444156_1205 [SDT97750.1]
CE11 (1): SAMN05444156_1131 [SDT96717.1]
CE12 (3): SAMN05444156_3013 [SDU27707.1]; SAMN05444156_2995 [SDU27391.1]; SAMN05444156_2997 [SDU27425.1]
CE20 (5): SAMN05444156_3115 [SDU29308.1]; SAMN05444156_1700 [SDU05550.1]; SAMN05444156_3112 [SDU29259.1]; SAMN05444156_1257 [SDT98505.1]; SAMN05444156_0942 [SDT94304.1]
CBM48+GH13 (3): SAMN05444156_1688 [SDU05348.1]; SAMN05444156_2149 [SDU13234.1]; SAMN05444156_2495 [SDU18880.1]
CBM50 (2): SAMN05444156_1335 [SDT99665.1]; SAMN05444156_1797 [SDU07226.1]
CBM50+CBM50 (1): SAMN05444156_3085 [SDU28804.1]
CBM67+GH78 (2): SAMN05444156_0825 [SDT92885.1]; SAMN05444156_1528 [SDU02729.1]
CBM108+AA12+CBM108 (1): SAMN05444156_0939 [SDT94262.1]